MapMan bin: Cell wall organisation > sporopollenin > exine wall formation > primexine deposition factor (NPU)
Species: Lotus japonicus
Database: MapMan bin assignment (MapMan store resource 543)
Identifier: 21.8.3.3
Parent bin: Cell wall organisation > sporopollenin > exine wall formation

Genes assigned to this bin (1):
- lotjagi1g1v0455200
